L-arginine biosynthesis in Convivina intestini

Class: Amino-acid biosynthesis. Proteins placed by automatic annotation (unreviewed entries).

Sub-pathway: N(2)-acetyl-L-ornithine from L-glutamate
Step 1 of 4: amino-acid N-acetyltransferase (EC 2.3.1.1); glutamate N-acetyltransferase (EC 2.3.1.35). Genes: argJ (C7384_101286, A0A2U1DFC2)
  L-glutamate + acetyl-CoA = N-acetyl-L-glutamate + CoA + H(+) [RHEA:24292]
  N(2)-acetyl-L-ornithine + L-glutamate = N-acetyl-L-glutamate + L-ornithine [RHEA:15349]
Step 3 of 4: N-acetyl-gamma-glutamyl-phosphate reductase (EC 1.2.1.38). Genes: argC (C7384_101285, A0A2U1DFL7)
  N-acetyl-L-glutamate 5-semialdehyde + phosphate + NADP(+) = N-acetyl-L-glutamyl 5-phosphate + NADPH + H(+) [RHEA:21588]

Sub-pathway: carbamoyl phosphate from bicarbonate
Step 1 of 1: carbamoyl-phosphate synthase (glutamine-hydrolyzing) (EC 6.3.5.5). Genes: carA (C7384_10140, A0A2U1DEM6), carA (C7384_101382, A0A2U1DFK1)
  hydrogencarbonate + L-glutamine + 2 ATP + H2O = carbamoyl phosphate + L-glutamate + 2 ADP + phosphate + 2 H(+) [RHEA:18633]
  L-glutamine + H2O = L-glutamate + NH4(+) [RHEA:15889]
Step 1 of 1: carbamoyl-phosphate synthase (glutamine-hydrolyzing) (EC 6.3.5.5); carbamoyl-phosphate synthase (ammonia) (EC 6.3.4.16). Genes: carB (C7384_10141, A0A2U1DEM2)
  hydrogencarbonate + L-glutamine + 2 ATP + H2O = carbamoyl phosphate + L-glutamate + 2 ADP + phosphate + 2 H(+) [RHEA:18633]
  hydrogencarbonate + NH4(+) + 2 ATP = carbamoyl phosphate + 2 ADP + phosphate + 2 H(+) [RHEA:18029]

Sub-pathway: L-arginine from L-ornithine and carbamoyl phosphate
Step 2 of 3: argininosuccinate synthase (EC 6.3.4.5). Genes: argG (C7384_101297, A0A2U1DFC0)
  L-citrulline + L-aspartate + ATP = 2-(N(omega)-L-arginino)succinate + AMP + diphosphate + H(+) [RHEA:10932]
Step 3 of 3: argininosuccinate lyase (EC 4.3.2.1). Genes: argH (C7384_101296, A0A2U1DFD2)
  2-(N(omega)-L-arginino)succinate = fumarate + L-arginine [RHEA:24020]
